# Starch and sucrose metabolism - Pseudogemmatithrix spongiicola
KEGG pathway pspc00500
Organism: Pseudogemmatithrix spongiicola (Prokaryotes > Bacteria > Gemmatimonadota > Pseudogemmatithrix)
Projected from a reference pathway through KEGG orthologs, so not all of it need apply to this organism.
Only part of this genome's gene assignments is listed here.
Class: Metabolism > Carbohydrate metabolism

[Reactions]
- D-Glucose 1-phosphate <=> D-Glucose 6-phosphate (R08639, EC 5.4.2.2). Catalysed by phosphomannomutase / phosphoglucomutase: Strain318_001493.
- D-Glucose => D-Glucose 6-phosphate. ATP + D-Glucose <=> ADP + D-Glucose 6-phosphate (R00299, EC 2.7.1.2). Catalysed by glucokinase: Strain318_002005.
- D-Glucose 6-phosphate <=> D-Fructose 6-phosphate (R00771, EC 5.3.1.9). Catalysed by glucose-6-phosphate isomerase: Strain318_000879.
